XMP biosynthesis via de novo pathway in Chryseobacterium manosquense

Class: Purine metabolism. Proteins placed by automatic annotation (unreviewed entries).

Sub-pathway: XMP from IMP
Step 1 of 1: IMP dehydrogenase (EC 1.1.1.205). Genes: guaB (H0S70_08620, A0A7H1DTZ4)
  IMP + NAD(+) + H2O = XMP + NADH + H(+) [RHEA:11708]
